Fatty acid beta-oxidation in Edolisoma coerulescens

Class: Lipid metabolism. Proteins placed by automatic annotation (unreviewed entries).

Member: carnitine O-palmitoyltransferase (EC 2.3.1.21). Genes: Cpt1a (EDOCOE_R04977, A0A7K9N4U1)
  (R)-carnitine + hexadecanoyl-CoA = O-hexadecanoyl-(R)-carnitine + CoA [RHEA:12661]
Member: carnitine O-palmitoyltransferase (EC 2.3.1.21); carnitine O-octanoyltransferase (EC 2.3.1.137). Genes: Cpt2 (EDOCOE_R13934, A0A7K9NA97)
  (R)-carnitine + hexadecanoyl-CoA = O-hexadecanoyl-(R)-carnitine + CoA [RHEA:12661]
  octanoyl-CoA + (R)-carnitine = O-octanoyl-(R)-carnitine + CoA [RHEA:17177]
  4,8-dimethylnonanoyl-CoA + (R)-carnitine = O-4,8-dimethylnonanoyl-(R)-carnitine + CoA [RHEA:44860]
  (9Z)-tetradecenoyl-CoA + (R)-carnitine = O-(9Z)-tetradecenoyl-(R)-carnitine + CoA [RHEA:44848]
  eicosanoyl-CoA + (R)-carnitine = O-eicosanoyl-(R)-carnitine + CoA [RHEA:44844]
  tetradecanoyl-CoA + (R)-carnitine = O-tetradecanoyl-(R)-carnitine + CoA [RHEA:44832]
  decanoyl-CoA + (R)-carnitine = O-decanoyl-(R)-carnitine + CoA [RHEA:44828]
  (R)-carnitine + octadecanoyl-CoA = O-octadecanoyl-(R)-carnitine + CoA [RHEA:44840]
  (R)-carnitine + (9Z)-octadecenoyl-CoA = O-(9Z)-octadecenoyl-(R)-carnitine + CoA [RHEA:44856]
  (5Z)-tetradecenoyl-CoA + (R)-carnitine = O-(5Z)-tetradecenoyl-(R)-carnitine + CoA [RHEA:44852]
  dodecanoyl-CoA + (R)-carnitine = O-dodecanoyl-R-carnitine + CoA [RHEA:40279]
Member: enoyl-CoA hydratase (EC 4.2.1.17); long-chain-3-hydroxyacyl-CoA dehydrogenase (EC 1.1.1.211). Genes: Hadha (EDOCOE_R03009, A0A7K9NP65)
  a (3S)-3-hydroxyacyl-CoA = a (2E)-enoyl-CoA + H2O [RHEA:16105]
  a 4-saturated-(3S)-3-hydroxyacyl-CoA = a (3E)-enoyl-CoA + H2O [RHEA:20724]
  (3S)-hydroxyhexadecanoyl-CoA + NAD(+) = 3-oxohexadecanoyl-CoA + NADH + H(+) [RHEA:31159]
  (3S)-hydroxydecanoyl-CoA + NAD(+) = 3-oxodecanoyl-CoA + NADH + H(+) [RHEA:31187]
  (3S)-hydroxyoctanoyl-CoA + NAD(+) = 3-oxooctanoyl-CoA + NADH + H(+) [RHEA:31195]
  (3S)-hydroxyhexadecanoyl-CoA = (2E)-hexadecenoyl-CoA + H2O [RHEA:31163]
  (3S)-hydroxyoctanoyl-CoA = (2E)-octenoyl-CoA + H2O [RHEA:31199]
  (3S)-3-hydroxydodecanoyl-CoA + NAD(+) = 3-oxododecanoyl-CoA + NADH + H(+) [RHEA:31179]
  (3S)-3-hydroxydodecanoyl-CoA = (2E)-dodecenoyl-CoA + H2O [RHEA:31075]
  (3S)-hydroxytetradecanoyl-CoA + NAD(+) = 3-oxotetradecanoyl-CoA + NADH + H(+) [RHEA:31167]
  1'-[1,2-di-(9Z,12Z-octadecadienoyl)-sn-glycero-3-phospho]-3'-[1-(9Z,12Z-octadecadienoyl)-sn-glycero-3-phospho]-glycerol + hexadecanoyl-CoA = 1'-[1,2-di-(9Z,12Z-octadecadienoyl)-sn-glycero-3-phospho]-3'-[1-(9Z,12Z-octadecadienoyl)-2-hexadecanoyl-sn-glycero-3-phospho]-glycerol + CoA [RHEA:43680]
  a long-chain (3S)-3-hydroxy fatty acyl-CoA + NAD(+) = a long-chain 3-oxo-fatty acyl-CoA + NADH + H(+) [RHEA:52656]
  1'-[1,2-di-(9Z,12Z-octadecadienoyl)-sn-glycero-3-phospho]-3'-[1-(9Z,12Z-octadecadienoyl)-sn-glycero-3-phospho]-glycerol + (9Z)-octadecenoyl-CoA = 1'-[1,2-di-(9Z,12Z-octadecadienoyl)-sn-glycero-3-phospho]-3'-[1-(9Z,12Z-octadecadienoyl)-2-(9Z-octadecenoyl)-sn-glycero-3-phospho]-glycerol + CoA [RHEA:43676]
  1'-[1,2-di-(9Z,12Z-octadecadienoyl)-sn-glycero-3-phospho]-3'-[1-(9Z,12Z-octadecadienoyl)-sn-glycero-3-phospho]-glycerol + (9Z,12Z)-octadecadienoyl-CoA = 1',3'-bis-[1,2-di-(9Z,12Z-octadecadienoyl)-sn-glycero-3-phospho]-glycerol + CoA [RHEA:43672]
Member: carnitine O-octanoyltransferase (EC 2.3.1.137). Genes: Crot (EDOCOE_R08107, A0A7K9N6E8)
  octanoyl-CoA + (R)-carnitine = O-octanoyl-(R)-carnitine + CoA [RHEA:17177]
  4,8-dimethylnonanoyl-CoA + (R)-carnitine = O-4,8-dimethylnonanoyl-(R)-carnitine + CoA [RHEA:44860]
Other members. Genes: Hsd17b4 (EDOCOE_R13093, A0A7K9N0K7)
